Organism: Paenibacillus baekrokdamisoli. Proteins placed by automatic annotation (unreviewed entries).

Sub-pathway: D-fructose 6-phosphate from N-acetylneuraminate
Step 3 of 5: N-acylglucosamine-6-phosphate 2-epimerase (EC 5.1.3.9). Genes: nanE_1 (Back11_08020, A0A3G9IKK4), nanE_2 (Back11_45830, A0A3G9JGQ9)
  an N-acyl-D-glucosamine 6-phosphate = an N-acyl-D-mannosamine 6-phosphate [RHEA:23932]
Step 5 of 5: glucosamine-6-phosphate deaminase (EC 3.5.99.6). Genes: nagB_1 (Back11_28120, A0A3G9IRG7)
  alpha-D-glucosamine 6-phosphate + H2O = beta-D-fructose 6-phosphate + NH4(+) [RHEA:12172]

Pathway: N-acetylneuraminate degradation (amino-sugar metabolism) in Paenibacillus baekrokdamisoli.
